phospholipid remodeling (phosphatidylethanolamine, yeast) in Globisporangium ultimum
Subsystem of 16bestgem Pythium ultimum, a genome-scale metabolic model of Globisporangium ultimum. It holds 4 reactions and 39 genes.

1. glycerophosphorylethanolamine phosphodiesterase
   sn-glycero-3-phosphoethanolamine + H2O → sn-glycerol 3-phosphate + ethanolamine + H+  (cytosol)
   Genes: (PYU1_T013388) or (PYU1_T008663)

2. RXN-15035
   1-(oleoyl)-sn-glycero-3-phosphoethanolamine + H2O → sn-glycero-3-phosphoethanolamine + oleate + H+  (cytosol)
   Genes: (PYU1_T003153 and PYU1_T003154) or (PYU1_T002292 and PYU1_T002291 and PYU1_T010216 and PYU1_T010217) or (PYU1_T010217) or (PYU1_T010011) or (PYU1_T004253) or (PYU1_T010216) or (PYU1_T002292 and PYU1_T002291) or (PYU1_T013411) or (PYU1_T002925) or (PYU1_T013627) or (PYU1_T009422) or (PYU1_T014006) or (PYU1_T008519)

3. RXN-15036
   oleoyl-CoA + 1-(oleoyl)-sn-glycero-3-phosphoethanolamine ⇌ 1-18:1-2-18:1-phosphatidylethanolamine + CoA  (cytosol)
   Genes: (PYU1_T005772) or (PYU1_T005023) or (PYU1_T008791 and PYU1_T008792) or (PYU1_T011288) or (PYU1_T008791) or (PYU1_T011289) or (PYU1_T012829) or (PYU1_T008792) or (PYU1_T011289 and PYU1_T008792 and PYU1_T008791) or (PYU1_T011232)

4. phospholipase A2
   1-18:1-2-18:1-phosphatidylethanolamine + H2O → 1-(oleoyl)-sn-glycero-3-phosphoethanolamine + oleate + H+  (cytosol)
   Genes: (PYU1_T008519) or (PYU1_T002617) or (PYU1_T003875) or (PYU1_T013124) or (PYU1_T014091 and PYU1_T010042) or (PYU1_T014508) or (PYU1_T002292 and PYU1_T002291 and PYU1_T010216 and PYU1_T010217) or (PYU1_T013627) or (PYU1_T000442) or (PYU1_T010217) or (PYU1_T003325) or (PYU1_T000046) or (PYU1_T010216) or (PYU1_T002292 and PYU1_T002291) or (PYU1_T009600 and PYU1_T009598 and PYU1_T009601 and PYU1_T009608) or (PYU1_T014006) or (PYU1_T014154) or (PYU1_T003326)

Genes: PYU1_T013388, PYU1_T008663, PYU1_T003153, PYU1_T003154, PYU1_T002292, PYU1_T002291, PYU1_T010216, PYU1_T010217, PYU1_T010011, PYU1_T004253, PYU1_T013411, PYU1_T002925, PYU1_T013627, PYU1_T009422, PYU1_T014006, PYU1_T008519, PYU1_T005772, PYU1_T005023, PYU1_T008791, PYU1_T008792, PYU1_T011288, PYU1_T011289, PYU1_T012829, PYU1_T011232, PYU1_T002617, PYU1_T003875, PYU1_T013124, PYU1_T014091, PYU1_T010042, PYU1_T014508, PYU1_T000442, PYU1_T003325, PYU1_T000046, PYU1_T009600, PYU1_T009598, PYU1_T009601, PYU1_T009608, PYU1_T014154, PYU1_T003326